Pathway: Vitamin B6 metabolism - Sphingobacterium bambusae
KEGG pathway sbam00750
Organism: Sphingobacterium bambusae (Prokaryotes > Bacteria > Bacteroidota > Sphingobacterium)
Genes are placed on KEGG's reference pathway by orthology. The organism may not use every step.
Only part of this genome's gene assignments is listed here.
Class: Metabolism > Metabolism of cofactors and vitamins

Reactions:
  2-Oxo-3-hydroxy-4-phosphobutanoate <=> O-Phospho-4-hydroxy-L-threonine. O-Phospho-4-hydroxy-L-threonine + 2-Oxoglutarate <=> 2-Oxo-3-hydroxy-4-phosphobutanoate + L-Glutamate (R05085, EC 2.6.1.52). Catalysed by phosphoserine aminotransferase: serC (SCB77_20890).
  Pyridoxine phosphate => Pyridoxal phosphate. Pyridoxine phosphate + Oxygen <=> Hydrogen peroxide + Pyridoxal phosphate (R00278, EC 1.4.3.5). Catalysed by pyridoxamine 5'-phosphate oxidase: pdxH (SCB77_04660).
  O-Phospho-4-hydroxy-L-threonine => 4-Hydroxy-L-threonine. O-Phospho-4-hydroxy-L-threonine + H2O <=> 4-Hydroxy-L-threonine + Orthophosphate (R05086, EC 4.2.3.1). Catalysed by threonine synthase: thrC (SCB77_15890).
  Pyridoxine <=> Pyridoxal. Pyridoxine + Oxygen <=> Pyridoxal + Hydrogen peroxide (R01711, EC 1.4.3.5). Catalysed by pyridoxamine 5'-phosphate oxidase: pdxH.
  Pyridoxamine phosphate => Pyridoxal phosphate. Pyridoxamine phosphate + H2O + Oxygen <=> Pyridoxal phosphate + Ammonia + Hydrogen peroxide (R00277, EC 1.4.3.5). Catalysed by pyridoxamine 5'-phosphate oxidase: pdxH.
  Pyridoxamine <=> Pyridoxal. Pyridoxamine + H2O + Oxygen <=> Pyridoxal + Ammonia + Hydrogen peroxide (R01710, EC 1.4.3.5). Catalysed by pyridoxamine 5'-phosphate oxidase: pdxH.
